IMP biosynthesis via salvage pathway in Actinotignum schaalii FB123-CNA-2

Class: Purine metabolism. Proteins placed by automatic annotation (unreviewed entries).

Sub-pathway: IMP from hypoxanthine
Step 1 of 1: hypoxanthine phosphoribosyltransferase (EC 2.4.2.8). Genes: HMPREF9237_00165 (S2VMD4)
  IMP + diphosphate = hypoxanthine + 5-phospho-alpha-D-ribose 1-diphosphate [RHEA:17973]
  GMP + diphosphate = guanine + 5-phospho-alpha-D-ribose 1-diphosphate [RHEA:25424]
